Coenzymes and prosthetic groups in Aneurinibacillus terranovensis DSM 18919
Subsystem of EMBL GEMs Aneurinibacillus terranovensis DSM 18919, a genome-scale metabolic model of Aneurinibacillus terranovensis DSM 18919. It holds 5 reactions and 4 genes.
The model file names no subsystems; reactions are grouped by the subsystem or pathway that their identifiers have in BiGG, VMH, KEGG or MetaCyc, so a group may be only a fragment of its pathway.

1. 4 amino 5 hydroxymethyl 2 methylpyrimidine synthetase (AHMMPS_1)
   5-amino-1-(5-phospho-D-ribosyl)imidazole + H2O → 4-Amino-5-hydroxymethyl-2-methylpyrimidine + Glycolaldehyde + 0.5 O2 + Phosphate  (cytosol)
   Genes: WP_027415870.1

2. Biotin synthase (BTS_1), EC 2.8.1.6
   Dethiobiotin + 2 Sulfur → Biotin + H+ + Hydrogen sulfide  (cytosol)
   Genes: WP_035102219.1

3. Uroporphyrinogen methyltransferase (UPP3MT_2), EC 2.1.1.107
   2 S-Adenosyl-L-methionine + Uroporphyrinogen III → 2 S-Adenosyl-L-homocysteine + 2 H+ + Dihydrosirohydrochlorin  (cytosol)
   Genes: WP_027417595.1

4. Sirohydrochlorin dehydrogenase  NAD (SHCHD2_1), EC 1.3.1.76
   NAD+ + Dihydrosirohydrochlorin → H+ + NADH + Sirohydrochlorin  (cytosol)

5. Sirohydrochlorin ferrochetalase (SHCHF_2), EC 4.99.1.4
   Fe2+ + Sirohydrochlorin → 2 H+ + Siroheme  (cytosol)
   Genes: WP_051331178.1